# Aminoacyl-tRNA biosynthesis - Mycobacterium tuberculosis H37Rv
KEGG pathway mtu00970
Organism: Mycobacterium tuberculosis H37Rv (Prokaryotes > Bacteria > Actinomycetota > Mycobacterium)
Derived from the reference map by orthology, which does not show that the pathway is active here.
Class: Genetic Information Processing > Translation

[Reactions]
L-Tyrosine => L-Tyrosyl-tRNA(Tyr). ATP + L-Tyrosine + tRNA(Tyr) <=> AMP + Diphosphate + L-Tyrosyl-tRNA(Tyr) (R02918, EC 6.1.1.1). Catalysed by tyrosyl-tRNA synthetase: tyrS (Rv1689).
L-Alanine => L-Alanyl-tRNA. ATP + L-Alanine + tRNA(Ala) <=> AMP + Diphosphate + L-Alanyl-tRNA (R03038, EC 6.1.1.7). Catalysed by alanyl-tRNA synthetase: alaS (Rv2555c).
L-Arginine => L-Arginyl-tRNA(Arg). ATP + L-Arginine + tRNA(Arg) <=> AMP + Diphosphate + L-Arginyl-tRNA(Arg) (R03646, EC 6.1.1.19). Catalysed by arginyl-tRNA synthetase: argS (Rv1292).
L-Asparaginyl-tRNA(Asn) => L-Aspartyl-tRNA(Asn). L-Asparaginyl-tRNA(Asn) + L-Glutamate + Orthophosphate + ADP <=> L-Aspartyl-tRNA(Asn) + L-Glutamine + ATP + H2O (R04212, EC 6.3.5.6). Catalysed by aspartyl-tRNA(Asn)/glutamyl-tRNA(Gln) amidotransferase subunit A: gatA (Rv3011c); aspartyl-tRNA(Asn)/glutamyl-tRNA(Gln) amidotransferase subunit B: gatB (Rv3009c); aspartyl-tRNA(Asn)/glutamyl-tRNA(Gln) amidotransferase subunit C: gatC (Rv3012c).
L-Cysteine => L-Cysteinyl-tRNA(Cys). ATP + L-Cysteine + tRNA(Cys) <=> AMP + Diphosphate + L-Cysteinyl-tRNA(Cys) (R03650, EC 6.1.1.16). Catalysed by cysteinyl-tRNA synthetase: cysS1 (Rv3580c).
Glutaminyl-tRNA => L-Glutamyl-tRNA(Gln). Glutaminyl-tRNA + L-Glutamate + Orthophosphate + ADP <=> L-Glutamyl-tRNA(Gln) + L-Glutamine + ATP + H2O (R03905, EC 6.3.5.7). Catalysed by aspartyl-tRNA(Asn)/glutamyl-tRNA(Gln) amidotransferase subunit A: gatA; aspartyl-tRNA(Asn)/glutamyl-tRNA(Gln) amidotransferase subunit B: gatB; aspartyl-tRNA(Asn)/glutamyl-tRNA(Gln) amidotransferase subunit C: gatC.
Glycine => Glycyl-tRNA(Gly). ATP + Glycine + tRNA(Gly) <=> AMP + Diphosphate + Glycyl-tRNA(Gly) (R03654, EC 6.1.1.14). Catalysed by glycyl-tRNA synthetase: glyS (Rv2357c).
L-Histidine => L-Histidyl-tRNA(His). ATP + L-Histidine + tRNA(His) <=> AMP + Diphosphate + L-Histidyl-tRNA(His) (R03655, EC 6.1.1.21). Catalysed by histidyl-tRNA synthetase: hisS (Rv2580c).
L-Isoleucine => L-Isoleucyl-tRNA(Ile). ATP + L-Isoleucine + tRNA(Ile) <=> AMP + Diphosphate + L-Isoleucyl-tRNA(Ile) (R03656, EC 6.1.1.5). Catalysed by isoleucyl-tRNA synthetase: ileS (Rv1536).
L-Leucine => L-Leucyl-tRNA. ATP + L-Leucine + tRNA(Leu) <=> AMP + Diphosphate + L-Leucyl-tRNA (R03657, EC 6.1.1.4). Catalysed by leucyl-tRNA synthetase: leuS (Rv0041).
L-Lysine => L-Lysyl-tRNA. ATP + L-Lysine + tRNA(Lys) <=> AMP + Diphosphate + L-Lysyl-tRNA (R03658, EC 6.1.1.6). Catalysed by lysyl-tRNA synthetase, class II: lysS (Rv3598c), lysX (Rv1640c).
L-Methionine => L-Methionyl-tRNA. ATP + L-Methionine + tRNA(Met) <=> AMP + Diphosphate + L-Methionyl-tRNA (R03659, EC 6.1.1.10). Catalysed by methionyl-tRNA synthetase: metS (Rv1007c).
L-Methionyl-tRNA + 10-Formyltetrahydrofolate <=> Tetrahydrofolate + N-Formylmethionyl-tRNA (R03940, EC 2.1.2.9). Catalysed by methionyl-tRNA formyltransferase: fmt (Rv1406).
L-Phenylalanine => L-Phenylalanyl-tRNA(Phe). ATP + L-Phenylalanine + tRNA(Phe) <=> AMP + Diphosphate + L-Phenylalanyl-tRNA(Phe) (R03660, EC 6.1.1.20). Catalysed by phenylalanyl-tRNA synthetase alpha chain: pheS (Rv1649); phenylalanyl-tRNA synthetase beta chain: pheT (Rv1650).
L-Proline => L-Prolyl-tRNA(Pro). ATP + L-Proline + tRNA(Pro) <=> AMP + Diphosphate + L-Prolyl-tRNA(Pro) (R03661, EC 6.1.1.15). Catalysed by prolyl-tRNA synthetase: proS (Rv2845c).
L-Serine => L-Seryl-tRNA(Ser). ATP + L-Serine + tRNA(Ser) <=> AMP + Diphosphate + L-Seryl-tRNA(Ser) (R03662, EC 6.1.1.11). Catalysed by seryl-tRNA synthetase: serS (Rv3834c).
L-Threonine => L-Threonyl-tRNA(Thr). ATP + L-Threonine + tRNA(Thr) <=> AMP + Diphosphate + L-Threonyl-tRNA(Thr) (R03663, EC 6.1.1.3). Catalysed by threonyl-tRNA synthetase: thrS (Rv2614c).
L-Tryptophan => L-Tryptophanyl-tRNA(Trp). ATP + L-Tryptophan + tRNA(Trp) <=> AMP + Diphosphate + L-Tryptophanyl-tRNA(Trp) (R03664, EC 6.1.1.2). Catalysed by tryptophanyl-tRNA synthetase: trpS (Rv3336c).
L-Valine => L-Valyl-tRNA(Val). ATP + L-Valine + tRNA(Val) <=> AMP + Diphosphate + L-Valyl-tRNA(Val) (R03665, EC 6.1.1.9). Catalysed by valyl-tRNA synthetase: valS (Rv2448c).
L-Aspartate => L-Aspartyl-tRNA(Asp). tRNA(Asp) + L-Aspartate + ATP <=> L-Aspartyl-tRNA(Asp) + Diphosphate + AMP (R05577, EC 6.1.1.12). Catalysed by aspartyl-tRNA synthetase: aspS (Rv2572c).
L-Glutamate => L-Glutamyl-tRNA(Glu). tRNA(Glu) + L-Glutamate + ATP <=> L-Glutamyl-tRNA(Glu) + Diphosphate + AMP (R05578, EC 6.1.1.17). Catalysed by glutamyl-tRNA synthetase: gltS (Rv2992c).
L-Serine => L-Seryl-tRNA(Sec). ATP + L-Serine + tRNA(Sec) <=> AMP + Diphosphate + L-Seryl-tRNA(Sec) (R08218, EC 6.1.1.11). Catalysed by seryl-tRNA synthetase: serS.

[Other genes on the map]
alaU (Rvnt37): tRNA-Ala [K14218]
alaT (Rvnt02): tRNA-Ala [K14218]
alaV (Rvnt15): tRNA-Ala [K14218]
argU (Rvnt43): tRNA-Arg [K14219]
argT (Rvnt14): tRNA-Arg [K14219]
argW (Rvnt28): tRNA-Arg [K14219]
argV (Rvnt18): tRNA-Arg [K14219]
asnT (Rvnt25): tRNA-Asn [K14220]
aspT (Rvnt12): tRNA-Asp [K14221]
cysU (Rvnt33): tRNA-Cys [K14222]
glnU (Rvnt36): tRNA-Gln [K14223]
glnT (Rvnt16): tRNA-Gln [K14223]
gluT (Rvnt11): tRNA-Glu [K14224]
gluU (Rvnt35): tRNA-Glu [K14224]
glyV (Rvnt27): tRNA-Gly [K14225]
glyU (Rvnt04): tRNA-Gly [K14225]
glyT (Rvnt32): tRNA-Gly [K14225]
hisT (Rvnt29): tRNA-His [K14226]
ileT (Rvnt01): tRNA-Ile [K14227]
leuT (Rvnt03): tRNA-Leu [K14228]
leuU (Rvnt22): tRNA-Leu [K14228]
leuW (Rvnt19): tRNA-Leu [K14228]
leuV (Rvnt20): tRNA-Leu [K14228]
leuX (Rvnt17): tRNA-Leu [K14228]
lysT (Rvnt10): tRNA-Lys [K14229]
lysU (Rvnt30): tRNA-Lys [K14229]
metV (Rvnt24): tRNA-Met [K14230]
metT (Rvnt07): tRNA-Met [K14230]
metU (Rvnt38): tRNA-Met [K14230]
pheU (Rvnt13): tRNA-Phe [K14231]
proY (Rvnt40): tRNA-Pro [K14232]
proT (Rvnt21): tRNA-Pro [K14232]
proU (Rvnt26): tRNA-Pro [K14232]
serT (Rvnt44): tRNA-Ser [K14233]
serV (Rvnt41): tRNA-Ser [K14233]
serX (Rvnt42): tRNA-Ser [K14233]
serU (Rvnt45): tRNA-Ser [K14233]
thrT (Rvnt06): tRNA-Thr [K14234]
thrV (Rvnt09): tRNA-Thr [K14234]
thrU (Rvnt39): tRNA-Thr [K14234]
trpT (Rvnt08): tRNA-Trp [K14235]
tyrT (Rvnt05): tRNA-Tyr [K14236]
valT (Rvnt31): tRNA-Val [K14237]
valV (Rvnt23): tRNA-Val [K14237]
valU (Rvnt34): tRNA-Val [K14237]
